Cell cycle organisation > DNA replication > initiation > GINS DNA replication fork maintenance complex > component PSF1
Setaria italica, MapMan bin assignment (PLAZA 5.0)

Identifier: 13.2.2.5.1
Parent bin: Cell cycle organisation > DNA replication > initiation > GINS DNA replication fork maintenance complex

Genes assigned to this bin (2):
- Seita.3G221200
- Seita.5G140000
